One subsystem of EMBL GEMs Bacillus salsus IBRC M10078, a genome-scale metabolic model of Bacillus salsus IBRC M10078: 5 reactions and 3 genes.
The model file names no subsystems; reactions are grouped by the subsystem or pathway that their identifiers have in BiGG, VMH, KEGG or MetaCyc, so a group may be only a fragment of its pathway.

- H2O + Lactose-6-phosphate -> D-Glucose + D-Galactose 6-phosphate in the cytosol. 6-phospho-beta-galactosidase, encoded by WP_090849386.1.
- D-Galactose 6-phosphate <-> D-Tagatose 6-phosphate in the cytosol. Galactose-6-phosphate isomerase, no gene assigned.
- Alpha-D-Galactose 1-phosphate + H+ + UTP <-> Diphosphate + UDPgalactose in the cytosol. Galactose 1 phosphate uridylyltransferase (EC 2.7.7.64), encoded by WP_090859399.1.
- H2O + Tryptophanyl-beta-D-glucuronide -> D-Glucuronate + H+ + L-Tryptophan in the cytosol. Beta-glucuronidase (tryptophanyl), encoded by WP_090855664.1.
- L-Tryptophan + UDP-D-glucuronate <-> UDP + Tryptophanyl-beta-D-glucuronide in the cytosol. Glucuronosyltransferase (tryptophanyl), no gene assigned.

Subsystem: Galactose metabolism